DTTP biosynthesis in Asarcornis scutulata

Class: Pyrimidine metabolism. Proteins placed by automatic annotation (unreviewed entries).

Member: thymidylate synthase (EC 2.1.1.45). Genes: Tyms (ASASCU_R04985, A0A7K7KY65)
  dUMP + (6R)-5,10-methylene-5,6,7,8-tetrahydrofolate = 7,8-dihydrofolate + dTMP [RHEA:12104]
